AGORA2 Lactobacillus pobuzihii E100301 KCTC 13174: Purine synthesis
Organism: Lactobacillus pobuzihii E100301 KCTC 13174
3 reactions and 2 genes.
Reactions are grouped by the subsystem they have in other AGORA2 strains.

- N6-(1,2-Dicarboxyethyl)-AMP <=> AMP + Fumarate in the cytoplasm. adenylsuccinate lyase (EC 4.3.2.2), encoded by LACPOB_RS0109945.
- (S)-2-[5-Amino-1-(5-phospho-D-ribosyl)imidazole-4-carboxamido]succinate <=> 5-Amino-1-(5-Phospho-D-ribosyl)imidazole-4-carboxamide + Fumarate in the cytoplasm. adenylosuccinate lyase (EC 4.3.2.2), encoded by LACPOB_RS0109945.
- 5-amino-1-(5-phospho-D-ribosyl)imidazole + ATP + Bicarbonate => 5-amino-1-(5-phospho-D-ribosyl)imidazole-4-carboxylate + ADP + H+ + phosphate in the cytoplasm. Phosphoribosylaminoimidazole carboxylase (EC 4.1.1.21), encoded by LACPOB_RS0102630 and unknown gene.